Arginine biosynthesis in Methanoplanus endosymbiosus DSM 3599

Genome GCF_024662215.1 (Euryarchaeota); 11 of 12 orthologous groups present.

- ArgA, N-acetylglutamate synthase (COG1246; EC 2.3.1.1): L6E24_RS07155 (WP_257741308.1, 281 aa)
  L-glutamate + acetyl-CoA = N-acetyl-L-glutamate + CoA + H(+)
- ArgJ, Glutamate N-acetyltransferase (ornithine transacetylase) (COG1364; EC 2.3.1.1;EC 2.3.1.35): L6E24_RS08860 (WP_257741625.1, 390 aa)
  L-glutamate + acetyl-CoA = N-acetyl-L-glutamate + CoA + H(+); N(2)-acetyl-L-ornithine + L-glutamate = N-acetyl-L-glutamate + L-ornithine
- ArgB, N-acetylglutamate kinase (COG0548; EC 2.7.2.8): L6E24_RS08855 (WP_257741624.1, 292 aa)
  N-acetyl-L-glutamate + ATP = N-acetyl-L-glutamyl 5-phosphate + ADP
- ArgC, N-acetyl-gamma-glutamylphosphate reductase (COG0002; EC 1.2.1.38): L6E24_RS08870 (WP_257741627.1, 328 aa)
  N-acetyl-L-glutamate 5-semialdehyde + phosphate + NADP(+) = N-acetyl-L-glutamyl 5-phosphate + NADPH + H(+)
- ArgD, Acetylornithine aminotransferase (COG4992; EC 2.6.1.11;EC 2.6.1.17): L6E24_RS09755 (WP_257741798.1, 379 aa)
  N(2)-acetyl-L-ornithine + 2-oxoglutarate = N-acetyl-L-glutamate 5-semialdehyde + L-glutamate; N-succinyl-(2S,6S)-2,6-diaminopimelate + 2-oxoglutarate = (S)-2-succinylamino-6-oxoheptanedioate + L-glutamate
- ArgE, Acetylornithine deacetylase (COG0624; EC 3.5.1.16): L6E24_RS13770 (WP_257742523.1, 388 aa)
  N(2)-acetyl-L-ornithine + H2O = L-ornithine + acetate
- CarA, Carbamoylphosphate synthase small subunit (COG0505; EC 6.3.5.5): L6E24_RS14230 (WP_257742611.1, 351 aa)
  hydrogencarbonate + L-glutamine + 2 ATP + H2O = carbamoyl phosphate + L-glutamate + 2 ADP + phosphate + 2 H(+)
- CarB, Carbamoylphosphate synthase large subunit (COG0458; EC 6.3.5.5): L6E24_RS14225 (WP_257742610.1, 1056 aa)
  hydrogencarbonate + L-glutamine + 2 ATP + H2O = carbamoyl phosphate + L-glutamate + 2 ADP + phosphate + 2 H(+)
- ArgF, Ornithine carbamoyltransferase (COG0078; EC 2.1.3.3): L6E24_RS07165 (WP_257741310.1, 348 aa)
  carbamoyl phosphate + L-ornithine = L-citrulline + phosphate + H(+)
- ArgG, Argininosuccinate synthase (COG0137; EC 6.3.4.5): L6E24_RS13540 (WP_257742481.1, 396 aa)
  L-citrulline + L-aspartate + ATP = 2-(N(omega)-L-arginino)succinate + AMP + diphosphate + H(+)
- ArgH, Argininosuccinate lyase (COG0165; EC 4.3.2.1): L6E24_RS10520 (WP_257741935.1, 493 aa)
  2-(N(omega)-L-arginino)succinate = fumarate + L-arginine
Not found in this genome: ArgD (COG0160)
